UMP biosynthesis II in Ectocarpus crouaniorum
Subsystem of 16bestgem Ectocarpus crouaniorum 2c MALE, a genome-scale metabolic model of Ectocarpus crouaniorum. It holds 5 reactions and 8 genes.

- 2 ATP + L-glutamine + hydrogencarbonate + H2O -> L-glutamate + carbamoyl phosphate + 2 ADP + phosphate + 2 H+ in the cytosol. Carbon-dioxide:L-glutamine amido-ligase (ADP-forming,, encoded by (E_crouaniorum_2c_M_contig4_11629_1) or (E_crouaniorum_2c_M_contig22_6611_1) or (E_crouaniorum_2c_M_contig3_9265_1) or (E_crouaniorum_2c_M_contig47_13425_1) or (E_crouaniorum_2c_M_contig14_2940_1) or (E_crouaniorum_2c_M_contig18_4084_1).
- L-aspartate + carbamoyl phosphate <-> H+ + N-carbamoyl-L-aspartate + phosphate in the cytosol. Carbamoyl-phosphate:L-aspartate carbamoyltransferase, encoded by (E_crouaniorum_2c_M_contig4_11629_1) or (E_crouaniorum_2c_M_contig3_9265_1) or (E_crouaniorum_2c_M_contig14_2940_1).
- (S)-dihydroorotate + H2O <-> H+ + N-carbamoyl-L-aspartate in the cytosol. (S)-Dihydroorotate amidohydrolase, encoded by (E_crouaniorum_2c_M_contig45_13098_1) or (E_crouaniorum_2c_M_contig3_9265_1) or (E_crouaniorum_2c_M_contig4_11629_1) or (E_crouaniorum_2c_M_contig14_2940_1).
- diphosphate + orotidine 5'-phosphate <-> 5-phospho-α-D-ribose 1-diphosphate + orotate in the cytosol. Orotidine-5'-phosphate:pyrophosphate phosphoribosyltransferase, encoded by E_crouaniorum_2c_M_contig29_8684_1.
- H+ + orotidine 5'-phosphate -> CO2 + UMP in the cytosol. Orotidine-5'-phosphate carboxy-lyase, encoded by E_crouaniorum_2c_M_contig29_8684_1.

Genes: E_crouaniorum_2c_M_contig4_11629_1, E_crouaniorum_2c_M_contig3_9265_1, E_crouaniorum_2c_M_contig14_2940_1, E_crouaniorum_2c_M_contig22_6611_1, E_crouaniorum_2c_M_contig47_13425_1, E_crouaniorum_2c_M_contig18_4084_1, E_crouaniorum_2c_M_contig45_13098_1, E_crouaniorum_2c_M_contig29_8684_1